MapMan bin: Carbohydrate metabolism > starch metabolism > degradation > hydrolysis and phosphorolysis
Species: Arabidopsis thaliana
Database: MapMan bin assignment (Mercator4 X4, Ensembl Plants 39)
Identifier: 3.2.2.3
Parent bin: Carbohydrate metabolism > starch metabolism > degradation
Child terms with annotated genes: Carbohydrate metabolism > starch metabolism > degradation > hydrolysis and phosphorolysis > amylase activities (7); Carbohydrate metabolism > starch metabolism > degradation > hydrolysis and phosphorolysis > starch-debranching activities (3); Carbohydrate metabolism > starch metabolism > degradation > hydrolysis and phosphorolysis > plastidial alpha-glucan phosphorylase (1)

Carbohydrate metabolism > starch metabolism > degradation > hydrolysis and phosphorolysis > amylase activities (7):
BAM5, AMY2, BAM4, BMY3, BMY2, BAM1, AMY1

Carbohydrate metabolism > starch metabolism > degradation > hydrolysis and phosphorolysis > starch-debranching activities (3):
- DBE1 (debranching enzyme 1)
- ISA1 (isoamylase 1)
- LDA (limit dextrinase)

Carbohydrate metabolism > starch metabolism > degradation > hydrolysis and phosphorolysis > plastidial alpha-glucan phosphorylase (1):
PHS2
